FAD biosynthesis in Phaeovulum vinaykumarii

Class: Cofactor biosynthesis. Proteins placed by automatic annotation (unreviewed entries).

Sub-pathway: FAD from FMN
Step 1 of 1: FAD synthase (EC 2.7.7.2); riboflavin kinase (EC 2.7.1.26). Genes: SAMN05421795_101177 (A0A1N7JN14)
  FMN + ATP + H(+) = FAD + diphosphate [RHEA:17237]
  riboflavin + ATP = FMN + ADP + H(+) [RHEA:14357]
